Organism: Delphinapterus leucas. Proteins placed by automatic annotation (unreviewed entries).

Sub-pathway: pyruvate from L-alanine
Step 1 of 1: alanine transaminase (EC 2.6.1.2). Genes: GPT2 (A0A2Y9LMB6), LOC111165077 (A0A2Y9LQS1)
  L-alanine + 2-oxoglutarate = pyruvate + L-glutamate [RHEA:19453]

Pathway: L-alanine degradation via transaminase pathway (amino-acid degradation) in Delphinapterus leucas.
